Inositol phosphate metabolism - Ooceraea biroi (clonal raider ant)
KEGG pathway obo00562
Organism: Ooceraea biroi (clonal raider ant) (Eukaryotes > Animals > Insects > Hymenoptera)
The steps and any description are KEGG's general ones. This genome's genes are matched to them by orthology.
Class: Metabolism > Carbohydrate metabolism

Inositol phosphate metabolism, PI=> PIP2 => Ins(1,4,5)P3 => Ins(1,3,4,5)P4 (module M00130, complete in this genome)
1) 1-Phosphatidyl-D-myo-inositol => 1-Phosphatidyl-1D-myo-inositol 4-phosphate. ATP + 1-Phosphatidyl-D-myo-inositol <=> ADP + 1-Phosphatidyl-1D-myo-inositol 4-phosphate (R03361, EC 2.7.1.67). Catalysed by phosphatidylinositol 4-kinase A: Pi4KIIIalpha (105275500); phosphatidylinositol 4-kinase type 2: Pi4KIIalpha (105281781); phosphatidylinositol 4-kinase B: fwd (105282663).
2) 1-Phosphatidyl-1D-myo-inositol 4-phosphate => 1-Phosphatidyl-D-myo-inositol 4,5-bisphosphate. ATP + 1-Phosphatidyl-1D-myo-inositol 4-phosphate <=> ADP + 1-Phosphatidyl-D-myo-inositol 4,5-bisphosphate (R03469, EC 2.7.1.68). Catalysed by 1-phosphatidylinositol-4-phosphate 5-kinase: PIP5K59B (105286595).
3) 1-Phosphatidyl-D-myo-inositol 4,5-bisphosphate => D-myo-Inositol 1,4,5-trisphosphate. 1-Phosphatidyl-D-myo-inositol 4,5-bisphosphate + H2O <=> D-myo-Inositol 1,4,5-trisphosphate + 1,2-Diacyl-sn-glycerol (R03435, EC 3.1.4.11). Catalysed by phosphatidylinositol phospholipase C, gamma-1: sl (105286217); phosphatidylinositol phospholipase C, beta: 105277207, 105277609, Plc21C (105287637); phosphatidylinositol phospholipase C, epsilon: 105281196.
4) D-myo-Inositol 1,4,5-trisphosphate => 1D-myo-Inositol 1,3,4,5-tetrakisphosphate. ATP + D-myo-Inositol 1,4,5-trisphosphate <=> ADP + 1D-myo-Inositol 1,3,4,5-tetrakisphosphate (R03433, EC 2.7.1.127). Catalysed by 1D-myo-inositol-triphosphate 3-kinase: IP3K1 (105275962).

Inositol phosphate metabolism, Ins(1,3,4)P3 => phytate (module M00132, complete in this genome)
1) 1D-myo-Inositol 1,3,4-trisphosphate => 1D-myo-Inositol 1,3,4,6-tetrakisphosphate. ATP + 1D-myo-Inositol 1,3,4-trisphosphate <=> ADP + 1D-myo-Inositol 1,3,4,6-tetrakisphosphate (R03429, EC 2.7.1.159). Catalysed by inositol-1,3,4-trisphosphate 5/6-kinase / inositol-tetrakisphosphate 1-kinase: 105280103.
2) 1D-myo-Inositol 1,3,4,6-tetrakisphosphate => 1D-myo-Inositol 1,3,4,5,6-pentakisphosphate. ATP + 1D-myo-Inositol 1,3,4,6-tetrakisphosphate <=> ADP + 1D-myo-Inositol 1,3,4,5,6-pentakisphosphate (R03478, EC 2.7.1.140). Catalysed by inositol-polyphosphate multikinase: Ipk2 (105277647).
3) 1D-myo-Inositol 1,3,4,5,6-pentakisphosphate => Phytic acid. Phytic acid + ADP <=> 1D-myo-Inositol 1,3,4,5,6-pentakisphosphate + ATP (R05202, EC 2.7.1.158). Catalysed by inositol-pentakisphosphate 2-kinase: Ipk1 (105276886).

Inositol phosphate metabolism, Ins(1,3,4,5)P4 => Ins(1,3,4)P3 => myo-inositol (module M00131, partly present)
1) 1D-myo-Inositol 1,3,4,5-tetrakisphosphate => 1D-myo-Inositol 1,3,4-trisphosphate. 1D-myo-Inositol 1,3,4,5-tetrakisphosphate + H2O <=> 1D-myo-Inositol 1,3,4-trisphosphate + Orthophosphate (R03430, EC 3.1.3.56). Catalysed by inositol polyphosphate 5-phosphatase INPP5A: 5PtaseI (105281757); inositol polyphosphate 5-phosphatase INPP5J/K: 105275584.
2) 1D-myo-Inositol 1,3,4-trisphosphate => D-myo-Inositol 3,4-bisphosphate. 1D-myo-Inositol 1,3,4-trisphosphate + H2O <=> D-myo-Inositol 3,4-bisphosphate + Orthophosphate (R03427, EC 3.1.3.57). Catalysed by inositol polyphosphate 1-phosphatase: Ipp (105274709).
3) D-myo-Inositol 3,4-bisphosphate => 1D-myo-Inositol 3-phosphate. Reaction R04372. No gene is listed for this step.
4) 1D-myo-Inositol 3-phosphate => myo-Inositol. 1D-myo-Inositol 3-phosphate + H2O <=> myo-Inositol + Orthophosphate (R01187, EC 3.1.3.25). Catalysed by myo-inositol-1(or 4)-monophosphatase: 105276524, 105280731, 105280732, 105280733, 105280734.

Further reactions
* 1-Phosphatidyl-D-myo-inositol => Inositol 1-phosphate. 1-Phosphatidyl-D-myo-inositol + H2O <=> Inositol 1-phosphate + 1,2-Diacyl-sn-glycerol (R03332, EC 3.1.4.11). Catalysed by phosphatidylinositol phospholipase C, gamma-1: sl; phosphatidylinositol phospholipase C, beta: 105277207, 105277609, Plc21C; phosphatidylinositol phospholipase C, epsilon: 105281196.
* Inositol 1-phosphate => myo-Inositol. Inositol 1-phosphate + H2O <=> myo-Inositol + Orthophosphate (R01185, EC 3.1.3.25). Catalysed by myo-inositol-1(or 4)-monophosphatase: 105276524, 105280731, 105280732, 105280733, 105280734.
* myo-Inositol <=> 2,4,6/3,5-Pentahydroxycyclohexanone. myo-Inositol + NAD+ <=> 2,4,6/3,5-Pentahydroxycyclohexanone + NADH + H+ (R01183, EC 1.1.1.18). Catalysed by myo-inositol 2-dehydrogenase / D-chiro-inositol 1-dehydrogenase: 105275364.
* 3-Oxopropanoate => Acetyl-CoA. 3-Oxopropanoate + CoA + NAD+ <=> Acetyl-CoA + CO2 + NADH + H+ (R00705, EC 1.2.1.18, 1.2.1.27). Catalysed by malonate-semialdehyde dehydrogenase (acetylating) / methylmalonate-semialdehyde dehydrogenase: 105277882.
* 3-Oxopropanoate => Acetyl-CoA. 3-Oxopropanoate + CoA + NADP+ <=> Acetyl-CoA + CO2 + NADPH + H+ (R00706, EC 1.2.1.18). Catalysed by malonate-semialdehyde dehydrogenase (acetylating) / methylmalonate-semialdehyde dehydrogenase: 105277882.
* Glycerone phosphate => D-Glyceraldehyde 3-phosphate. D-Glyceraldehyde 3-phosphate <=> Glycerone phosphate (R01015, EC 5.3.1.1). Catalysed by triosephosphate isomerase (TIM): Tpi (105281097).
* myo-Inositol => D-Glucuronate. myo-Inositol + Oxygen <=> D-Glucuronate + H2O (R01184, EC 1.13.99.1). Catalysed by inositol oxygenase: Miox (105284203).
* myo-Inositol => 1-Phosphatidyl-D-myo-inositol. CDP-diacylglycerol + myo-Inositol <=> CMP + 1-Phosphatidyl-D-myo-inositol (R01802, EC 2.7.8.11). Catalysed by CDP-diacylglycerol--inositol 3-phosphatidyltransferase: Pis (105284798).
* 1-Phosphatidyl-D-myo-inositol => 1-Phosphatidyl-1D-myo-inositol 3-phosphate. ATP + 1-Phosphatidyl-D-myo-inositol <=> ADP + 1-Phosphatidyl-1D-myo-inositol 3-phosphate (R03362, EC 2.7.1.137, 2.7.1.154). Catalysed by phosphatidylinositol 3-kinase: Pi3K59F (105288170); phosphatidylinositol-4-phosphate 3-kinase: Pi3K68D (105283495).
* 1-Phosphatidyl-1D-myo-inositol 3-phosphate => 1-Phosphatidyl-D-myo-inositol. 1-Phosphatidyl-1D-myo-inositol 3-phosphate + H2O <=> 1-Phosphatidyl-D-myo-inositol + Orthophosphate (R03363, EC 3.1.3.67). Catalysed by phosphatidylinositol-3,4,5-trisphosphate 3-phosphatase and dual-specificity protein phosphatase PTEN: Pten (105284147).
* Phosphatidylinositol-3,4,5-trisphosphate => 1-Phosphatidyl-D-myo-inositol 4,5-bisphosphate. Phosphatidylinositol-3,4,5-trisphosphate + H2O <=> 1-Phosphatidyl-D-myo-inositol 4,5-bisphosphate + Orthophosphate (R04513, EC 3.1.3.67). Catalysed by phosphatidylinositol-3,4,5-trisphosphate 3-phosphatase and dual-specificity protein phosphatase PTEN: Pten.
* 1-Phosphatidyl-D-myo-inositol 4,5-bisphosphate => 1-Phosphatidyl-1D-myo-inositol 4-phosphate. 1-Phosphatidyl-D-myo-inositol 4,5-bisphosphate + H2O <=> 1-Phosphatidyl-1D-myo-inositol 4-phosphate + Orthophosphate (R04404, EC 3.1.3.36). Catalysed by inositol polyphosphate 5-phosphatase INPP5B/F: Ocrl (105280493); inositol polyphosphate 5-phosphatase INPP5E: INPP5E (105279527); synaptojanin: Synj (105280788).
* 1-Phosphatidyl-1D-myo-inositol 4-phosphate => 1-Phosphatidyl-1D-myo-inositol 3,4-bisphosphate. ATP + 1-Phosphatidyl-1D-myo-inositol 4-phosphate <=> ADP + 1-Phosphatidyl-1D-myo-inositol 3,4-bisphosphate (R05795, EC 2.7.1.154). Catalysed by phosphatidylinositol-4-phosphate 3-kinase: Pi3K68D.
* 1-Phosphatidyl-1D-myo-inositol 3-phosphate => 1-Phosphatidyl-1D-myo-inositol 3,5-bisphosphate. ATP + 1-Phosphatidyl-1D-myo-inositol 3-phosphate <=> ADP + 1-Phosphatidyl-1D-myo-inositol 3,5-bisphosphate (R05802, EC 2.7.1.150). Catalysed by 1-phosphatidylinositol-3-phosphate 5-kinase: fab1 (105277992).
* 1-Phosphatidyl-1D-myo-inositol 3,5-bisphosphate => 1-Phosphatidyl-1D-myo-inositol 5-phosphate. 1-Phosphatidyl-1D-myo-inositol 3,5-bisphosphate + H2O <=> 1-Phosphatidyl-1D-myo-inositol 5-phosphate + Orthophosphate (R10928, EC 3.1.3.95). Catalysed by myotubularin-related protein 1/2: mtm (105277814); myotubularin-related protein 3/4: 105275304; myotubularin-related protein 6/7/8: Mtmr6 (105280448); myotubularin-related protein 14: EDTP (105286803).
* 1-Phosphatidyl-1D-myo-inositol 5-phosphate => 1-Phosphatidyl-D-myo-inositol 4,5-bisphosphate. ATP + 1-Phosphatidyl-1D-myo-inositol 5-phosphate <=> ADP + 1-Phosphatidyl-D-myo-inositol 4,5-bisphosphate (R05803, EC 2.7.1.149). Catalysed by 1-phosphatidylinositol-5-phosphate 4-kinase: PIP4K (105284504).
* 1-Phosphatidyl-D-myo-inositol 4,5-bisphosphate => Phosphatidylinositol-3,4,5-trisphosphate. ATP + 1-Phosphatidyl-D-myo-inositol 4,5-bisphosphate <=> ADP + Phosphatidylinositol-3,4,5-trisphosphate (R04545, EC 2.7.1.153). Catalysed by phosphatidylinositol-4,5-bisphosphate 3-kinase catalytic subunit alpha/beta/delta: Pi3K92E (105281126).
* Phosphatidylinositol-3,4,5-trisphosphate => 1-Phosphatidyl-1D-myo-inositol 3,4-bisphosphate. Phosphatidylinositol-3,4,5-trisphosphate + H2O <=> 1-Phosphatidyl-1D-myo-inositol 3,4-bisphosphate + Orthophosphate (R09827, EC 3.1.3.36). Catalysed by inositol polyphosphate 5-phosphatase INPP5B/F: Ocrl; inositol polyphosphate 5-phosphatase INPP5E: INPP5E; synaptojanin: Synj.
* 1-Phosphatidyl-1D-myo-inositol 3,5-bisphosphate => 1-Phosphatidyl-1D-myo-inositol 3-phosphate. 1-Phosphatidyl-1D-myo-inositol 3,5-bisphosphate + H2O <=> 1-Phosphatidyl-1D-myo-inositol 3-phosphate + Orthophosphate (R12124, EC 3.1.3.-). Catalysed by phosphatidylinositol 3,5-bisphosphate 5-phosphatase: FIG4 (105288189).
* 1-Phosphatidyl-1D-myo-inositol 4-phosphate => 1-Phosphatidyl-D-myo-inositol. 1-Phosphatidyl-1D-myo-inositol 4-phosphate + H2O <=> 1-Phosphatidyl-D-myo-inositol + Orthophosphate (R11680, EC 3.1.3.-). Catalysed by phosphatidylinositol 4-phosphatase: Sac1 (105287632); phosphatidylinositol 4-phosphatase: sp3 (105274776).
* D-myo-Inositol 1,4,5-trisphosphate => 1D-myo-Inositol 1,4-bisphosphate. D-myo-Inositol 1,4,5-trisphosphate + H2O <=> 1D-myo-Inositol 1,4-bisphosphate + Orthophosphate (R03394, EC 3.1.3.56). Catalysed by inositol polyphosphate 5-phosphatase INPP5A: 5PtaseI; inositol polyphosphate 5-phosphatase INPP5J/K: 105275584.
* 1D-myo-Inositol 1,4-bisphosphate => myo-Inositol 4-phosphate. 1D-myo-Inositol 1,4-bisphosphate + H2O <=> myo-Inositol 4-phosphate + Orthophosphate (R03393, EC 3.1.3.57). Catalysed by inositol polyphosphate 1-phosphatase: Ipp.
* myo-Inositol 4-phosphate => myo-Inositol. myo-Inositol 4-phosphate + H2O <=> myo-Inositol + Orthophosphate (R01186, EC 3.1.3.25). Catalysed by myo-inositol-1(or 4)-monophosphatase: 105276524, 105280731, 105280732, 105280733, 105280734.
* D-myo-Inositol 1,4,5-trisphosphate => 1D-myo-Inositol 1,4,5,6-tetrakisphosphate. ATP + D-myo-Inositol 1,4,5-trisphosphate <=> ADP + 1D-myo-Inositol 1,4,5,6-tetrakisphosphate (R05800, EC 2.7.1.151). Catalysed by inositol-polyphosphate multikinase: Ipk2.
* 1D-myo-Inositol 1,4,5,6-tetrakisphosphate => 1D-myo-Inositol 1,3,4,5,6-pentakisphosphate. ATP + 1D-myo-Inositol 1,4,5,6-tetrakisphosphate <=> ADP + 1D-myo-Inositol 1,3,4,5,6-pentakisphosphate (R05801, EC 2.7.1.151). Catalysed by inositol-polyphosphate multikinase: Ipk2.
* 1D-myo-Inositol 1,3,4,5-tetrakisphosphate => D-myo-Inositol 1,4,5-trisphosphate. 1D-myo-Inositol 1,3,4,5-tetrakisphosphate + H2O <=> D-myo-Inositol 1,4,5-trisphosphate + Orthophosphate (R03434, EC 3.1.3.62). Catalysed by multiple inositol-polyphosphate phosphatase / 2,3-bisphosphoglycerate 3-phosphatase: 105279692, 105279919, 105284872.
* 1D-myo-Inositol 1,3,4-trisphosphate => 1D-myo-Inositol 1,3,4,5-tetrakisphosphate. ATP + 1D-myo-Inositol 1,3,4-trisphosphate <=> ADP + 1D-myo-Inositol 1,3,4,5-tetrakisphosphate (R03428, EC 2.7.1.159). Catalysed by inositol-1,3,4-trisphosphate 5/6-kinase / inositol-tetrakisphosphate 1-kinase: 105280103.
* Phytic acid => 1-Diphosinositol pentakisphosphate. ATP + Phytic acid <=> ADP + 1-Diphosinositol pentakisphosphate (R05799, EC 2.7.4.24). Catalysed by inositol-hexakisphosphate/diphosphoinositol-pentakisphosphate 1-kinase: l(1)G0196 (105274968).
* 5-PP-InsP5 => 1D-myo-Inositol 1,5-bis(diphosphate) 2,3,4,6-tetrakisphosphate. ATP + 5-PP-InsP5 <=> ADP + 1D-myo-Inositol 1,5-bis(diphosphate) 2,3,4,6-tetrakisphosphate (R08964, EC 2.7.4.24). Catalysed by inositol-hexakisphosphate/diphosphoinositol-pentakisphosphate 1-kinase: l(1)G0196.
* 1D-myo-Inositol 3,4,5,6-tetrakisphosphate <=> 1D-myo-Inositol 1,3,4,5,6-pentakisphosphate. ATP + 1D-myo-Inositol 3,4,5,6-tetrakisphosphate <=> ADP + 1D-myo-Inositol 1,3,4,5,6-pentakisphosphate (R03479, EC 2.7.1.134). Catalysed by inositol-1,3,4-trisphosphate 5/6-kinase / inositol-tetrakisphosphate 1-kinase: 105280103.
* D-Glucose 6-phosphate <=> 1D-myo-Inositol 3-phosphate (R07324, EC 5.5.1.4). Catalysed by myo-inositol-1-phosphate synthase: Inos (105283162).
* 1D-chiro-Inositol <=> 1-Keto-D-chiro-inositol. 1D-chiro-Inositol + NAD+ <=> 1-Keto-D-chiro-inositol + NADH + H+ (R09951, EC 1.1.1.369). Catalysed by myo-inositol 2-dehydrogenase / D-chiro-inositol 1-dehydrogenase: 105275364.

Modules complete in this genome
* Inositol phosphate metabolism, PI=> PIP2 => Ins(1,4,5)P3 => Ins(1,3,4,5)P4 (M00130)
* Inositol phosphate metabolism, Ins(1,3,4)P3 => phytate (M00132)
